One subsystem of KBase model GCF_000328665.1, a genome-scale metabolic model of Methanomethylovorans hollandica DSM 15978: 10 reactions and 20 genes.
The model file names no subsystems; reactions are grouped by the subsystem or pathway that their identifiers have in BiGG, VMH, KEGG or MetaCyc, so a group may be only a fragment of its pathway.

- H2O + D-fructose-1,6-bisphosphate ⇌ Phosphate + D-fructose-6-phosphate in the cytosol. D-Fructose-1,6-bisphosphate 1-phosphohydrolase (EC 3.1.3.11), encoded by glpX [METHO_RS02835].
- D-arabino-6-Phospho-hex-3-ulose ⇌ D-fructose-6-phosphate in the cytosol. D-arabino-hex-3-ulose-6-phosphate isomerase (EC 5.3.1.27), encoded by hxlB [METHO_RS00995].
- D-fructose-1,6-bisphosphate ⇌ Glycerone-phosphate + Glyceraldehyde3-phosphate in the cytosol. D-fructose-1,6-bisphosphate D-glyceraldehyde-3-phosphate-lyase (glycerone-phosphate-forming) (EC 4.1.2.13), encoded by METHO_RS02090.
- Reduced coenzyme F420 + 5,10-Methylenetetrahydromethanopterin ⇌ Coenzyme F420 + 5-Methyl-H4MPT in the cytosol. 5,10-Methylenetetrahydromethanopterin:coenzyme-F420 oxidoreductase (EC 1.5.98.2, 1.5.99.11), encoded by mer [METHO_RS10770].
- H+ + Coenzyme F420 + 5,10-Methylenetetrahydromethanopterin ⇌ Reduced coenzyme F420 + 5,10-Methenyltetrahydromethanopterin in the cytosol. 5,10-Methylenetetrahydromethanopterin:coenzyme-F420 oxidoreductase (EC 1.12.98.2, 1.5.98.1, 1.5.99.9), encoded by METHO_RS01205.
- H2O + 5,10-Methenyltetrahydromethanopterin ⇌ H+ + 5-Formyl-H4MPT in the cytosol. 5,10-Methenyltetrahydromethanopterin 10-hydrolase (decyclizing) (EC 3.5.4.27), encoded by mch [METHO_RS07280].
- Methanofuran + 5-Formyl-H4MPT → H+ + Formylmethanofuran + H4MPT in the cytosol. Formylmethanofuran:5,6,7,8-tetrahydromethanopterin 5-formyltransferase (EC 2.3.1.101), encoded by fhcD [METHO_RS11785].
- CoM + 5-Methyl-H4MPT ⇌ H4MPT + Methyl CoM in the cytosol. 5-Methyl-5,6,7,8-tetrahydromethanopterin:2-mercaptoethanesulfonate 2-methyltransferas (EC 2.1.1.86), encoded by METHO_RS10025 or mtrE [METHO_RS10050] or mtrA [METHO_RS10030] or METHO_RS10035 or mtrH [METHO_RS10015] or mtrD [METHO_RS10045] or mtrC [METHO_RS10040].
- Methyl CoM + HTP ⇌ H+ + Methane + CoM-S-S-CoB in the cytosol. 2-(Methylthio)ethanesulfonate:N-(7-thioheptanoyl)-3-O-phosphothreonine S-(2-sulfoethyl)thiotransferase (EC 2.8.4.1), encoded by mcrG [METHO_RS07970] or mcrA [METHO_RS07975] or mcrB [METHO_RS07955].
- H+ + CoM-S-S-CoB + Dihydromethanophenazine → CoM + HTP + Methanophenazine in the cytosol. Coenzyme B:coenzyme M:methanophenazine oxidoreductase (EC 1.8.98.1), encoded by hdrB [METHO_RS01475] or hdrC [METHO_RS01480] or hdrA2 [METHO_RS05190].

Subsystem: Methane metabolism